Organism: Mus musculus (translated from human by orthology)
Evidence: text mining, prediction, high-throughput screens or automatic expansion of pathway diagrams; not curated as such by hand

Text-mined or predicted regulation:
- Tp53 (Cellular tumor antigen p53) represses transcription of [this gene product] [ExTRI, GEREDB, RegNetwork, TRED, DoRothEA confidence D; PMID 11327698, 23028800, 8640827, 9502429]
- Myc (Myc proto-oncogene protein) represses transcription of [this gene product] [ENCODE-proximal, ExTRI, GEREDB; PMID 15355996, 16707459]
- Spi1 (Transcription factor PU.1) induces transcription of [this gene product] [ExTRI; PMID 21812971, 8276819]
- Zkscan7 induces transcription of [this gene product] [ExTRI; PMID 19733567, 7862533]
- Arid4b (AT-rich interactive domain-containing protein 4B) represses transcription of [this gene product] [GEREDB; PMID 19906067]
- Atf3 (Cyclic AMP-dependent transcription factor ATF-3) induces transcription of [this gene product] [ExTRI; PMID 14508521]
- Crx (Cone-rod homeobox protein) induces transcription of [this gene product] [ExTRI; PMID 15355996]
- E2f1 (Transcription factor E2F1) induces transcription of [this gene product] [GEREDB; PMID 19276347]
- E2f3 induces transcription of [this gene product] [ExTRI; PMID 23530192]
- Foxa2 (Hepatocyte nuclear factor 3-beta) induces transcription of [this gene product] [GEREDB; PMID 10100852]
- Foxo1 (Forkhead box protein O1) represses transcription of [this gene product] [GEREDB; PMID 18079193]
- Gtf3a (Transcription factor IIIA) induces transcription of [this gene product] [ExTRI; PMID 7535092]
- Hic1 (Hypermethylated in cancer 1 protein) induces transcription of [this gene product] [ExTRI; PMID 9269998]
- Hif1a (Hypoxia-inducible factor 1-alpha) induces transcription of [this gene product] [ExTRI; PMID 18563715]
- Hmga1 (High mobility group protein HMG-I/HMG-Y) induces transcription of [this gene product] [ExTRI; PMID 18212049]
- Hmga2 (High mobility group protein HMGI-C) induces transcription of [this gene product] [ExTRI; PMID 18212049]
- Junb (Transcription factor JunB) induces transcription of [this gene product] [ExTRI; PMID 16940178]
- Myb induces transcription of [this gene product] [GEREDB; PMID 19427836]
- Plagl1 induces transcription of [this gene product] [ExTRI; PMID 16940178]
- Smad1 (SMAD family member 1) induces transcription of [this gene product] [ExTRI; PMID 20029376]
- Ssrp1 (FACT complex subunit SSRP1) induces transcription of [this gene product] [ExTRI; PMID 12554791]
- Stat5a (Signal transducer and activator of transcription 5A) induces transcription of [this gene product] [ExTRI; PMID 18253483]
- Tbp (TATA-box-binding protein) induces transcription of [this gene product] [ExTRI; PMID 9502429]
- Zbed6 (Zinc finger BED domain-containing protein 6) induces transcription of [this gene product] [ExTRI, GEREDB; PMID 20016685]
- Transcription factors without a cited paper, each regulates transcription of [this gene product]: Cebpd, Etv4, Foxp2, Hbp1, Pcgf2, Sox13 [ReMap, DoRothEA confidence D]; Ep300 [ENCODE-distal]; Esr1, Foxa1, Gata2, Gata3, Hnf4a, Runx1 [PAZAR, DoRothEA confidence D]; Jund, Rad21 [ENCODE-proximal]

Target: Igf2
Identifier: P09535
Protein name: Insulin-like growth factor 2